Anaplerotic Reactions in Flavobacterium suncheonense GH29 5 DSM 17707
Subsystem of EMBL GEMs Flavobacterium suncheonense GH29 5 DSM 17707, a genome-scale metabolic model of Flavobacterium suncheonense GH29 5 DSM 17707. It holds 4 reactions and 5 genes.
The model file names no subsystems; reactions are grouped by the subsystem or pathway that their identifiers have in BiGG, VMH, KEGG or MetaCyc, so a group may be only a fragment of its pathway.

1. Malic enzyme (NADP), EC 1.1.1.40
   L-Malate + NADP+ => CO2 + NADPH + Pyruvate  (cytosol)
   Genes: WP_026980230.1

2. Inorganic diphosphatase, EC 3.6.1.1
   H2O + Diphosphate => H+ + 2 Phosphate  (cytosol)
   Genes: WP_026979967.1 or WP_026980793.1 or WP_026981516.1

3. Inorganic triphosphatase, EC 3.6.1.25
   H2O + Inorganic triphosphate => H+ + Phosphate + Diphosphate  (cytosol)
   Genes: WP_026979967.1 or WP_026981516.1

4. Phosphoenolpyruvate carboxykinase, EC 4.1.1.49
   ATP + Oxaloacetate => ADP + CO2 + Phosphoenolpyruvate  (cytosol)
   Genes: WP_026980042.1